# DNA replication - Poecilia formosa (Amazon molly)
KEGG pathway pfor03030
Organism: Poecilia formosa (Amazon molly) (Eukaryotes > Animals > Fishes > other Teleostei)
Projected from a reference pathway through KEGG orthologs, so not all of it need apply to this organism.
Class: Genetic Information Processing > Replication and repair

## Genes
- mcm5 (103143686): DNA replication licensing factor mcm5 [K02209; EC 5.6.2.3]
- 103143710: DNA replication licensing factor mcm5-like [K02209; EC 5.6.2.3]
- mcm7 (103149567): LOW QUALITY PROTEIN: DNA replication licensing factor MCM7 [K02210; EC 5.6.2.3]
- mcm4 (103135778): DNA replication licensing factor MCM4 [K02212; EC 5.6.2.3]
- pola1 (103135225): DNA polymerase alpha catalytic subunit isoform X1 [K02320; EC 2.7.7.7]
- pola2 (103136908): DNA polymerase alpha subunit B [K02321]
- pole (103142897): DNA polymerase epsilon catalytic subunit A [K02324; EC 2.7.7.7]
- pole2 (103147255): DNA polymerase epsilon subunit 2 [K02325; EC 2.7.7.7]
- pole3 (103153449): DNA polymerase epsilon subunit 3 isoform X2 [K02326; EC 2.7.7.7]
- pold1 (103145419): DNA polymerase delta catalytic subunit [K02327; EC 2.7.7.7]
- 103133177: DNA polymerase delta subunit 2 [K02328]
- pold2 (103146630): DNA polymerase delta subunit 2 [K02328]
- mcm2 (103143256): DNA replication licensing factor MCM2 [K02540; EC 5.6.2.3]
- mcm3 (103148819): DNA replication licensing factor MCM3 [K02541; EC 5.6.2.3]
- 103138354: zygotic DNA replication licensing factor mcm6-B-like [K02542; EC 5.6.2.3]
- 103138357: zygotic DNA replication licensing factor mcm6-B-like [K02542; EC 5.6.2.3]
- prim1 (103147809): DNA primase small subunit [K02684; EC 2.7.7.102]
- prim2 (103134081): DNA primase large subunit [K02685]
- ssbp1 (103129370): single-strand DNA-binding protein [K03111]
- rnaseh1 (103156406): ribonuclease H1 isoform X1 [K03469; EC 3.1.26.4]
- pold3 (103138013): DNA polymerase delta subunit 3 [K03504]
- pold4 (103146647): DNA polymerase delta subunit 4 [K03505]
- pole4 (103138455): DNA polymerase epsilon subunit 4 [K03506; EC 2.7.7.7]
- fen1 (103135291): flap endonuclease-1 [K04799; EC 3.1.-.-]
- 103149513: flap endonuclease-1 [K04799; EC 3.1.-.-]
- pcna (103145856): proliferating cell nuclear antigen [K04802]
- rpa1 (103139620): replication protein A 70 kDa DNA-binding subunit [K07466]
- 103139643: replication protein A 70 kDa DNA-binding subunit-like isoform X3 [K07466]
- rpa2 (103141564): replication factor A2 [K10739]
- 103142380: replication factor A2 [K10739]
- rpa3 (103142408): replication factor A3 [K10740]
- dna2 (103136511): DNA replication ATP-dependent helicase/nuclease DNA2 isoform X1 [K10742; EC 5.6.2.3, 3.1.-.-]
- rnaseh2a (103137712): ribonuclease H2 subunit A isoform X1 [K10743; EC 3.1.26.4]
- rnaseh2b (103140378): ribonuclease H2 subunit B [K10744]
- rnaseh2c (103136880): ribonuclease H2 subunit C [K10745]
- lig1 (103137994): DNA ligase 1 [K10747; EC 6.5.1.1, 6.5.1.6, 6.5.1.7]
- rfc1 (103137920): replication factor C subunit 1 [K10754]
- rfc4 (103131603): replication factor C subunit 2/4 [K10755]
- rfc2 (103153492): replication factor C subunit 2/4 [K10755]
- rfc5 (103134947): replication factor C subunit 3/5 [K10756]
- rfc3 (103139838): replication factor C subunit 3/5 [K10756]
